# CTSG
Organism: Macaca mulatta

Receptors in cell-cell communication lists:
- FPR1 (N-formyl peptide receptor 1 (Fragment)): listed by ConnectomeDB2025; inferred from the human pair; PMID 15210802